Alzheimer disease - Macaca fascicularis (crab-eating macaque) (part 2 of 2)
KEGG pathway mcf05010
Organism: Macaca fascicularis (crab-eating macaque) (Eukaryotes > Animals > Mammals > Primates)
Derived from the reference map by orthology, which does not show that the pathway is active here.

[Genes]
* COXFA4L2 (102122883): NADH dehydrogenase [ubiquinone] 1 alpha subcomplex subunit 4-like 2 [K03948]
* PSMC6 (102122953): 26S proteasome regulatory subunit 10B isoform X2 [K03064]
* 102123032: ubiquinol-cytochrome c reductase subunit 6 [K00416]
* NDUFB8 (102123100): NADH dehydrogenase [ubiquinone] 1 beta subcomplex subunit 8, mitochondrial isoform X1 [K03964]
* GRIN2A (102123126): glutamate receptor ionotropic, NMDA 2A isoform X1 [K05209]
* PLCB3 (102123165): 1-phosphatidylinositol 4,5-bisphosphate phosphodiesterase beta-3 [K05858; EC 3.1.4.11]
* COX7B2 (102123270): cytochrome c oxidase subunit 7B2, mitochondrial [K02271]
* FZD1 (102123369): frizzled-1 [K02432]
* APC2 (102123489): adenomatous polyposis coli protein 2 isoform X3 [K02085]
* NOS1 (102123521): nitric oxide synthase 1 isoform X2 [K13240; EC 1.14.13.39]
* DKK1 (102123735): dickkopf-related protein 1 [K02165]
* ATP5F1A (102123745): ATP synthase F(1) complex subunit alpha, mitochondrial [K02132]
* SLC39A5 (102123777): zinc transporter ZIP5 isoform X1 [K14711]
* PSMD7 (102123783): 26S proteasome non-ATPase regulatory subunit 7 isoform X1 [K03038]
* HSD17B10 (102123916): 3-hydroxyacyl-CoA dehydrogenase type-2 [K08683; EC 1.1.1.35, 1.1.1.178]
* COX7B (102124180): cytochrome c oxidase subunit 7B, mitochondrial [K02271]
* NDUFV1 (102124346): NADH dehydrogenase [ubiquinone] flavoprotein 1, mitochondrial [K03942; EC 7.1.1.2]
* 102124626: cytochrome c oxidase subunit 5b [K02265]
* NDUFV2 (102124686): NADH dehydrogenase [ubiquinone] flavoprotein 2, mitochondrial isoform X15 [K03943; EC 7.1.1.2]
* EIF2AK2 (102124745): interferon-induced, double-stranded RNA-activated protein kinase [K16195; EC 2.7.11.1]
* PSMB3 (102124773): proteasome subunit beta type-3 isoform X1 [K02735; EC 3.4.25.1]
* PPIF (102124789): peptidyl-prolyl cis-trans isomerase F, mitochondrial isoform X2 [K09565; EC 5.2.1.8]
* PIK3R2 (102124804): phosphatidylinositol 3-kinase regulatory subunit beta [K02649]
* PSMD1 (102124843): 26S proteasome non-ATPase regulatory subunit 1 [K03032]
* 102124883: LOW QUALITY PROTEIN: 26S proteasome regulatory subunit 10B [K03064]
* 102125060: tubulin beta chain-like [K07375]
* CSNK2B (102125227): casein kinase II subunit beta isoform X1 [K03115]
* RAF1 (102125312): RAF proto-oncogene serine/threonine-protein kinase isoform X1 [K04366; EC 2.7.11.1]
* NDUFA9 (102125333): NADH dehydrogenase [ubiquinone] 1 alpha subcomplex subunit 9, mitochondrial isoform X2 [K03953]
* CSNK2A1 (102125825): casein kinase II subunit alpha isoform X2 [K03097; EC 2.7.11.1]
* SDHA (102126003): succinate dehydrogenase [ubiquinone] flavoprotein subunit, mitochondrial isoform X2 [K00234; EC 1.3.5.1]
* ATG2B (102126180): autophagy-related protein 2 homolog B isoform X1 [K17906]
* MAPK8 (102126339): mitogen-activated protein kinase 8 isoform X2 [K04440; EC 2.7.11.24]
* COX7A2 (102126517): cytochrome c oxidase subunit 7A2, mitochondrial [K02270]
* APC (102126553): adenomatous polyposis coli protein isoform X7 [K02085]
* CASP9 (102126830): caspase-9 isoform X1 [K04399; EC 3.4.22.62]
* CHRM3 (102126927): muscarinic acetylcholine receptor M3 [K04131]
* MAP2K7 (102126975): dual specificity mitogen-activated protein kinase kinase 7 isoform X2 [K04431; EC 2.7.12.2]
* CHRM5 (102127158): muscarinic acetylcholine receptor M5 [K04133]
* 102127185: succinate dehydrogenase (ubiquinone) cytochrome b560 subunit [K00236]
* CASP7 (102127213): caspase-7 isoform X1 [K04397; EC 3.4.22.60]
* ATP5PO (102127470): ATP synthase peripheral stalk subunit OSCP, mitochondrial [K02137]
* RYR3 (102127531): ryanodine receptor 3 isoform X1 [K04963]
* 102127614: cytochrome c [K08738]
* FZD10 (102127626): frizzled-10 [K02842]
* 102127751: succinate dehydrogenase (ubiquinone) cytochrome b560 subunit [K00236]
* FZD7 (102128172): frizzled-7 [K02432]
* PSMD11 (102128230): 26S proteasome non-ATPase regulatory subunit 11 isoform X1 [K03036]
* IDE (102128252): insulin-degrading enzyme isoform X1 [K01408; EC 3.4.24.56]
* MTOR (102128371): serine/threonine-protein kinase mTOR isoform X1 [K07203; EC 2.7.11.1]
* KIF5C (102128569): kinesin heavy chain [K10396; EC 5.6.1.3]
* CDK5R1 (102128628): cyclin-dependent kinase 5 activator 1 [K11716]
* UQCR11 (102128659): cytochrome b-c1 complex subunit 10 [K00420]
* TUBA1C (102128802): tubulin alpha-1C chain isoform X2 [K07374]
* IRS4 (102128819): insulin receptor substrate 4 [K17446]
* WNT2 (102129174): protein Wnt-2 isoform X1 [K00182]
* PSMD8 (102129176): 26S proteasome non-ATPase regulatory subunit 8 [K03031]
* 102129216: F-type H+-transporting ATPase subunit b [K02127]
* TUBB4A (102129286): tubulin beta-4A chain [K07375]
* 102129485: F-type H+-transporting ATPase subunit c [K02128]
* WNT5B (102129552): protein Wnt-5b isoform X1 [K00444]
* WNT3 (102129654): proto-oncogene Wnt-3 isoform X1 [K00312]
* AXIN2 (102129656): axin-2 isoform X2 [K04385]
* COX7C (102129733): cytochrome c oxidase subunit 7C, mitochondrial [K02272]
* LPL (102129758): lipoprotein lipase [K01059; EC 3.1.1.34]
* FZD8 (102129777): frizzled-8 [K02375]
* NDUFB4 (102129785): NADH dehydrogenase [ubiquinone] 1 beta subcomplex subunit 4 [K03960]
* SLC25A6 (102129825): ADP/ATP translocase 3 [K05863]
* SLC39A12 (102129902): zinc transporter ZIP12 isoform X1 [K14718]
* DVL3 (102130032): segment polarity protein dishevelled homolog DVL-3 isoform X1 [K02353]
* PSMD14 (102130095): 26S proteasome non-ATPase regulatory subunit 14 isoform X1 [K03030]
* COX6B2 (102130191): cytochrome c oxidase subunit 6B2 [K02267]
* WNT9B (102130297): protein Wnt-9b [K01064]
* GNAQ (102130397): guanine nucleotide-binding protein G(q) subunit alpha isoform X1 [K04634]
* WNT11 (102130649): protein Wnt-11 isoform X2 [K01384]
* KLC4 (102130865): kinesin light chain 4 isoform X1 [K10407]
* WNT2B (102130917): protein Wnt-2b [K00182]
* 102131065: uncharacterized protein LOC102131065 [K07375]
* ATG2A (102131140): autophagy-related protein 2 homolog A isoform X2 [K17906]
* CALM1 (102131162): calmodulin-1 [K02183]
* KRAS (102131483): GTPase KRas isoform X1 [K07827]
* CACNA1S (102131553): voltage-dependent L-type calcium channel subunit alpha-1S isoform X1 [K04857]
* FZD6 (102131578): frizzled-6 isoform X1 [K02376]
* DDIT3 (102131632): DNA damage-inducible transcript 3 protein isoform X2 [K04452]
* WNT3A (102131688): protein Wnt-3a isoform X1 [K00312]
* 102132017: cytochrome b-c1 complex subunit Rieske, mitochondrial [K00411; EC 7.1.1.8]
* SDHD (102132064): succinate dehydrogenase [ubiquinone] cytochrome b small subunit, mitochondrial isoform X1 [K00237]
* COX7A1 (102132250): cytochrome c oxidase subunit 7A1, mitochondrial [K02270]
* WNT6 (102132660): protein Wnt-6 [K00445]
* 102132705: NADH dehydrogenase (ubiquinone) 1 alpha subcomplex subunit 5 [K03949]
* AKT2 (102132744): RAC-beta serine/threonine-protein kinase isoform X1 [K04456; EC 2.7.11.1]
* COX5B (102132790): cytochrome c oxidase subunit 5B, mitochondrial [K02265]
* UQCRQ (102133057): cytochrome b-c1 complex subunit 8 [K00418]
* INS (102133184): insulin [K04526]
* ATP5F1C (102133224): ATP synthase F(1) complex subunit gamma, mitochondrial isoform X2 [K02136]
* PSMD9 (102133278): 26S proteasome non-ATPase regulatory subunit 9 isoform X1 [K06693]
* NDUFB10 (102133526): NADH dehydrogenase [ubiquinone] 1 beta subcomplex subunit 10 [K03966]
* UQCRFS1 (102133631): cytochrome b-c1 complex subunit Rieske, mitochondrial [K00411; EC 7.1.1.8]
* WNT10A (102133672): protein Wnt-10a [K01357]
* GSK3B (102133756): glycogen synthase kinase-3 beta isoform X1 [K03083; EC 2.7.11.26]
* SLC39A7 (102133931): zinc transporter SLC39A7 isoform X1 [K14713]
* UQCR10 (102133949): cytochrome b-c1 complex subunit 9 isoform X1 [K00419]
* NDUFA7 (102134019): NADH dehydrogenase [ubiquinone] 1 alpha subcomplex subunit 7 [K03951]
* APBB1 (102134079): amyloid beta precursor protein binding family B member 1 isoform X4 [K04529]
* FZD4 (102134081): frizzled-4 isoform X2 [K02354]
* MCU (102134282): calcium uniporter protein, mitochondrial isoform X1 [K20858]
* 102134309: succinate dehydrogenase (ubiquinone) cytochrome b560 subunit [K00236]
* PPP3CA (102134477): protein phosphatase 3 catalytic subunit alpha isoform X1 [K04348; EC 3.1.3.16]
* DKK2 (102134478): dickkopf-related protein 2 [K02165]
* SLC39A9 (102134506): zinc transporter ZIP9 isoform X3 [K14715]
* SLC39A10 (102134571): zinc transporter ZIP10 isoform X2 [K14716]
* 102134986: NADH dehydrogenase (ubiquinone) 1 alpha/beta subcomplex 1, acyl-carrier protein [K03955]
* UQCRC2 (102135041): cytochrome b-c1 complex subunit 2, mitochondrial [K00415]
* TNFRSF1A (102135285): tumor necrosis factor receptor superfamily member 1A [K03158]
* WNT7B (102135636): protein Wnt-7b isoform X2 [K00572]
* NDUFS3 (102135711): NADH dehydrogenase [ubiquinone] iron-sulfur protein 3, mitochondrial [K03936; EC 7.1.1.2]
* GRIN2C (102135755): glutamate receptor ionotropic, NMDA 2C isoform X1 [K05211]
* COX5A (102135848): cytochrome c oxidase subunit 5A, mitochondrial [K02264]
* ATF6 (102135853): cyclic AMP-dependent transcription factor ATF-6 alpha isoform X1 [K09054]
* NDUFB3 (102135950): NADH dehydrogenase [ubiquinone] 1 beta subcomplex subunit 3 [K03959]
* UQCRH (102136267): cytochrome b-c1 complex subunit 6, mitochondrial isoform X1 [K00416]
* PIK3C3 (102136293): phosphatidylinositol 3-kinase catalytic subunit type 3 isoform X1 [K00914; EC 2.7.1.137]
* SLC39A1 (102136645): zinc transporter ZIP1 isoform X1 [K14709]
* PLCB2 (102136896): 1-phosphatidylinositol 4,5-bisphosphate phosphodiesterase beta-2 isoform X1 [K05858; EC 3.1.4.11]
* NDUFS4 (102137128): NADH dehydrogenase [ubiquinone] iron-sulfur protein 4, mitochondrial isoform X3 [K03937]
* PPP3R1 (102137250): calcineurin subunit B type 1 isoform X1 [K06268]
* PIK3R3 (102137291): phosphatidylinositol 3-kinase regulatory subunit gamma isoform X1 [K02649]
* COX6C (102137297): cytochrome c oxidase subunit 6C [K02268]
* WNT7A (102137321): protein Wnt-7a isoform X1 [K00572]
* PSMA7 (102137340): proteasome subunit alpha type-7 [K02731; EC 3.4.25.1]
* 102137362: cytochrome c oxidase subunit 7c [K02272]
* SLC39A8 (102137377): metal cation symporter ZIP8 isoform X1 [K14714]
* APAF1 (102137473): apoptotic protease-activating factor 1 isoform X1 [K02084]
* 102137566: tubulin beta-8 chain [K07375]
* PSMD2 (102137573): 26S proteasome non-ATPase regulatory subunit 2 isoform X1 [K03028]
* NDUFB11 (102137623): NADH dehydrogenase [ubiquinone] 1 beta subcomplex subunit 11, mitochondrial [K11351]
* NRAS (102137913): GTPase NRas [K07828]
* ATP5MC1 (102137931): ATP synthase F(0) complex subunit C1, mitochondrial [K02128]
* PSMD4 (102138179): 26S proteasome non-ATPase regulatory subunit 4 isoform X1 [K03029]
* CACNA1D (102138213): voltage-dependent L-type calcium channel subunit alpha-1D isoform X10 [K04851]
* NFKB1 (102138273): nuclear factor NF-kappa-B p105 subunit isoform X3 [K02580]
* APOE (102138471): apolipoprotein E [K04524]
* 102138538: cytochrome c oxidase subunit 4 [K02263]
* NDUFA12 (102138616): NADH dehydrogenase [ubiquinone] 1 alpha subcomplex subunit 12 [K11352]
* PSEN1 (102138674): presenilin-1 isoform X1 [K04505; EC 3.4.23.-]
* SLC25A5 (102138876): ADP/ATP translocase 2 [K05863]
* DVL1 (102138928): segment polarity protein dishevelled homolog DVL-1 isoform X2 [K02353]
* IL6 (102138971): interleukin-6 precursor [K05405]
* NDUFC1 (102139017): NADH dehydrogenase [ubiquinone] 1 subunit C1, mitochondrial [K03967]
* INSR (102139081): insulin receptor isoform X1 [K04527; EC 2.7.10.1]
* 102139269: tubulin beta-8 chain [K07375]
* COX8A (102139510): cytochrome c oxidase subunit 8A, mitochondrial [K02273]
* TNF (102139631): tumor necrosis factor [K03156]
* COX4I2 (102139855): cytochrome c oxidase subunit 4 isoform 2, mitochondrial isoform X2 [K02263]
* ATP5F1B (102140105): ATP synthase F(1) complex subunit beta, mitochondrial [K02133; EC 7.1.2.2]
* KIF5B (102140196): kinesin-1 heavy chain [K10396; EC 5.6.1.3]
* 102140374: NADH dehydrogenase (ubiquinone) 1 beta subcomplex subunit 11 [K11351]
* PIK3R4 (102140446): phosphoinositide 3-kinase regulatory subunit 4 isoform X1 [K08333; EC 2.7.11.1]
* BACE2 (102140609): beta-secretase 2 isoform X1 [K07747; EC 3.4.23.45]
* PLCB1 (102140615): 1-phosphatidylinositol 4,5-bisphosphate phosphodiesterase beta-1 isoform X1 [K05858; EC 3.1.4.11]
* CSNK1A1L (102140841): casein kinase I [K08957; EC 2.7.11.1]
* MAP2K2 (102140855): dual specificity mitogen-activated protein kinase kinase 2 isoform X1 [K04369; EC 2.7.12.2]
* GAPDH (102141145): glyceraldehyde-3-phosphate dehydrogenase isoform X1 [K00134; EC 1.2.1.12]
* ULK1 (102141167): serine/threonine-protein kinase ULK1 isoform X4 [K21357; EC 2.7.11.1]
* MAP2K1 (102141214): dual specificity mitogen-activated protein kinase kinase 1 isoform X1 [K04368; EC 2.7.12.2]
* PSMD13 (102141324): 26S proteasome non-ATPase regulatory subunit 13 isoform X1 [K03039]
* PSMB1 (102141417): proteasome subunit beta type-1 [K02732; EC 3.4.25.1]
* COX6A1 (102141433): cytochrome c oxidase subunit 6A1, mitochondrial [K02266]
* SLC39A4 (102141594): zinc transporter ZIP4 isoform X2 [K14710]
* CSF1 (102141631): macrophage colony-stimulating factor 1 isoform X1 [K05453]
* NOX4 (102141873): NADPH oxidase 4 isoform X1 [K21423; EC 1.6.3.-]
* ATP5PD (102142021): ATP synthase peripheral stalk subunit d, mitochondrial isoform X2 [K02138]
* PIK3CB (102142026): phosphatidylinositol 4,5-bisphosphate 3-kinase catalytic subunit beta isoform [K00922; EC 2.7.1.153]
* FZD9 (102142058): frizzled-9 [K02842]
* NDUFA6 (102142308): NADH dehydrogenase [ubiquinone] 1 alpha subcomplex subunit 6 [K03950]
* AKT1 (102142406): RAC-alpha serine/threonine-protein kinase [K04456; EC 2.7.11.1]
* WNT16 (102142460): protein Wnt-16 [K01558]
* SLC39A13 (102142525): zinc transporter ZIP13 isoform X2 [K14719]
* 102142948: NADH dehydrogenase (ubiquinone) 1 alpha subcomplex subunit 5 [K03949]
* GRIN2D (102142969): glutamate receptor ionotropic, NMDA 2D isoform X2 [K05212]
* AXIN1 (102142970): axin-1 isoform X1 [K02157]
* PTGS2 (102143028): prostaglandin G/H synthase 2 [K11987; EC 1.14.99.1]
* WNT4 (102143058): protein Wnt-4 isoform X1 [K00408]
* ADRM1 (102143103): proteasomal ubiquitin receptor ADRM1 isoform X8 [K06691]
* FZD5 (102143139): frizzled-5 [K02375]
* BID (102143226): BH3-interacting domain death agonist isoform X2 [K04726]
* 102143409: NADH dehydrogenase (ubiquinone) Fe-S protein 5 [K03938]
* PIK3CD (102143464): phosphatidylinositol 4,5-bisphosphate 3-kinase catalytic subunit delta isoform isoform X1 [K00922; EC 2.7.1.153]
* SLC25A31 (102143674): ADP/ATP translocase 4 isoform X2 [K05863]
* COX6B1 (102143756): cytochrome c oxidase subunit 6B1 [K02267]
* DVL2 (102143975): segment polarity protein dishevelled homolog DVL-2 isoform X1 [K02353]
* SLC39A11 (102143985): zinc transporter ZIP11 isoform X6 [K14717]
* 102144138: calmodulin-1 [K02183]
* CASP3 (102144182): caspase-3 isoform X1 [K02187; EC 3.4.22.56]
* CSNK1E (102144252): casein kinase I isoform X1 [K08960; EC 2.7.11.1]
* LRP6 (102144265): low-density lipoprotein receptor-related protein 6 isoform X1 [K03068]
* COX4I1 (102144280): cytochrome c oxidase subunit 4 isoform 1, mitochondrial isoform X2 [K02263]
* AKT3 (102144461): RAC-gamma serine/threonine-protein kinase isoform X4 [K04456; EC 2.7.11.1]
* ATP5F1D (102144739): ATP synthase F(1) complex subunit delta, mitochondrial isoform X1 [K02134]
* NDUFA1 (102144790): NADH dehydrogenase [ubiquinone] 1 alpha subcomplex subunit 1 [K03945]
* MAPK1 (102145011): mitogen-activated protein kinase 1 [K04371; EC 2.7.11.24]
* LRP5 (102145061): low-density lipoprotein receptor-related protein 5 isoform X6 [K03068]
* 102145434: NADH dehydrogenase (ubiquinone) 1 alpha subcomplex subunit 3 [K03947]
* CYC1 (102145737): cytochrome c1, heme protein, mitochondrial isoform X1 [K00413]
* NRBF2 (102145866): nuclear receptor-binding factor 2 isoform X1 [K21246]
* PSENEN (102145886): gamma-secretase subunit PEN-2 [K06170]
* SDHC (102145957): succinate dehydrogenase cytochrome b560 subunit, mitochondrial isoform X16 [K00236]
* TUBAL3 (102145991): tubulin alpha chain-like 3 [K07374]
* NAE1 (102146039): NEDD8-activating enzyme E1 regulatory subunit isoform X2 [K04532]
* 102146369: NADH dehydrogenase (ubiquinone) Fe-S protein 5 [K03938]
* WNT5A (102146380): protein Wnt-5a isoform X1 [K00444]
* 102146522: NADH dehydrogenase (ubiquinone) 1 beta subcomplex subunit 9 [K03965]
* IKBKB (102146604): inhibitor of nuclear factor kappa-B kinase subunit beta isoform X1 [K07209; EC 2.7.11.10]
* CALML5 (102146976): calmodulin-like protein 5 [K02183]
* CTNNB1 (102146984): catenin beta-1 isoform X1 [K02105]
* SEM1 (102147252): 26S proteasome complex subunit SEM1 isoform X1 [K10881]
* 107127908: cytochrome c [K08738]
* 107129296: 26S proteasome regulatory subunit 4 [K03062]
* 107130218: cytochrome c [K08738]
* 123567561: cytochrome c oxidase subunit 7c [K02272]
* 123568376: cytochrome c oxidase subunit 7c [K02272]
* 123568388: NADH dehydrogenase (ubiquinone) 1 beta subcomplex subunit 3 [K03959]
* 123569396: tubulin beta-4B chain isoform X1 [K07375]
* 123570066: succinate dehydrogenase (ubiquinone) membrane anchor subunit [K00237]
* 123570224: cytochrome c oxidase subunit 7c [K02272]
* 123571146: cytochrome c oxidase subunit 7a [K02270]
* 123572509: cytochrome c oxidase subunit 7c [K02272]
* 123572831: cytochrome c oxidase subunit 7c [K02272]
* 123573614: cytochrome c oxidase subunit 6c [K02268]
* 123573956: cytochrome c oxidase subunit 7c [K02272]
* 123574038: NADH dehydrogenase (ubiquinone) 1 alpha subcomplex subunit 4 [K03948]
* 123574408: cytochrome c oxidase subunit 7c [K02272]
* 123574442: cytochrome c oxidase subunit 7c [K02272]
* 123575162: cytochrome c oxidase subunit 7c [K02272]
* 123575527: NADH dehydrogenase (ubiquinone) 1 alpha subcomplex subunit 4 [K03948]
* FAS (135964343): tumor necrosis factor receptor superfamily member 6 isoform X1 [K04390]
* 135964355: NF-kappa-B essential modulator isoform X1 [K07210]
* 135964855: tubulin beta [K07375]
* 135966624: succinate dehydrogenase (ubiquinone) membrane anchor subunit [K00237]
* NOS2 (135967611): nitric oxide synthase, inducible isoform X1 [K13241; EC 1.14.13.39]
* 135969579: tubulin beta [K07375]
* 135970143: calmodulin [K02183]
* 135970856: tubulin beta [K07375]
* ATP5MC2 (141406880): ATP synthase F(0) complex subunit C2, mitochondrial [K02128]
* 141409493: solute carrier family 25 (mitochondrial adenine nucleotide translocator), member 4/5/6/31 [K05863]
* COX1 (7857739): cytochrome c oxidase subunit I [K02256; EC 7.1.1.9]
* COX2 (7857740): cytochrome c oxidase subunit II [K02261]
* ATP8 (7857741): ATP synthase F0 subunit 8 [K02125]
* ATP6 (7857742): ATP synthase F0 subunit 6 [K02126]
* COX3 (7857743): cytochrome c oxidase subunit III [K02262]
* ND3 (7857744): NADH dehydrogenase subunit 3 [K03880; EC 7.1.1.2]
* ND4L (7857745): NADH dehydrogenase subunit 4L [K03882; EC 7.1.1.2]
* ND4 (7857746): NADH dehydrogenase subunit 4 [K03881; EC 7.1.1.2]
* ND5 (7857747): NADH dehydrogenase subunit 5 [K03883; EC 7.1.1.2]
* ND6 (7857748): NADH dehydrogenase subunit 6 [K03884; EC 7.1.1.2]
* CYTB (7857749): cytochrome b [K00412]
* ND2 (7857750): NADH dehydrogenase subunit 2 [K03879; EC 7.1.1.2]
* ND1 (7857751): NADH dehydrogenase subunit 1 [K03878; EC 7.1.1.2]

[Compounds on the reference map, across all species]
Hydrogen peroxide; Zinc cation; Copper; Calcium cation; Nitric oxide; Superoxide; D-myo-Inositol 1,4,5-trisphosphate; Hg; 1-Phosphatidyl-1D-myo-inositol 3-phosphate; Phosphatidylinositol-3,4,5-trisphosphate; Fe2+; Amyloid beta protein 40; Amyloid beta protein 42; Peroxynitrite; Manganese(2+); [Protein]-N(epsilon)-(carboxymethyl)lysine; [Protein]-N(epsilon)-(carboxyethyl)lysine; [Protein]-pyrraline; [Protein]-pentosidine

[Diseases]
* Alzheimer disease (H00056)

[Related pathways]
* Oxidative phosphorylation; Proteasome; Calcium signaling pathway; Autophagy - animal; Protein processing in endoplasmic reticulum; Apoptosis; Wnt signaling pathway; Insulin signaling pathway; AGE-RAGE signaling pathway in diabetic complications

[References]
* Dickson DW. Apoptotic mechanisms in Alzheimer neurofibrillary degeneration: cause or effect? J Clin Invest 114:23-7 (2004) doi:10.1172/JCI22317
* Takuma K et al. Mitochondrial dysfunction, endoplasmic reticulum stress, and apoptosis in Alzheimer's disease. J Pharmacol Sci 97:312-6 (2005) doi:10.1254/jphs.CPJ04006X
* Bezprozvanny I and Mattson MP. Neuronal calcium mishandling and the pathogenesis of Alzheimer's disease. Trends Neurosci 31:454-63 (2008) doi:10.1016/j.tins.2008.06.005
* Holscher C. Possible causes of Alzheimer's disease: amyloid fragments, free radicals, and calcium homeostasis. Neurobiol Dis 5:129-41 (1998) PMID:9848086
* Bojarski L et al. Calcium dysregulation in Alzheimer's disease. Neurochem Int 52:621-33 (2008) doi:10.1016/j.neuint.2007.10.002
* Kondratskyi A et al. Ion channels in the regulation of apoptosis. Biochim Biophys Acta 1848:2532-46 (2015) doi:10.1016/j.bbamem.2014.10.030
* Popugaeva E et al. Dysregulation of Intracellular Calcium Signaling in Alzheimer's Disease. Antioxid Redox Signal 29:1176-1188 (2018) doi:10.1089/ars.2018.7506
* Tan Y et al. Calcium channel blockers and Alzheimer's disease. Neural Regen Res 7:137-40 (2012) doi:10.3969/j.issn.1673-5374.2012.02.010
* Small DH et al. Alzheimer's disease and Abeta toxicity: from top to bottom. Nat Rev Neurosci 2:595-8 (2001) doi:10.1038/35086072
* Parihar MS and Hemnani T. Alzheimer's disease pathogenesis and therapeutic interventions. J Clin Neurosci 11:456-67 (2004) doi:10.1016/j.jocn.2003.12.007
* Cowburn RF et al. Presenilin-mediated signal transduction. Physiol Behav 92:93-7 (2007) doi:10.1016/j.physbeh.2007.05.053
* Honarnejad K and Herms J. Presenilins: role in calcium homeostasis. Int J Biochem Cell Biol 44:1983-6 (2012) doi:10.1016/j.biocel.2012.07.019
* Supnet C and Bezprozvanny I. Presenilins function in ER calcium leak and Alzheimer's disease pathogenesis. Cell Calcium 50:303-9 (2011) doi:10.1016/j.ceca.2011.05.013
* Hauptmann S et al. Mitochondrial dysfunction in sporadic and genetic Alzheimer's disease. Exp Gerontol 41:668-73 (2006) doi:10.1016/j.exger.2006.03.012
* Chen Y et al. APP-BP1 mediates APP-induced apoptosis and DNA synthesis and is increased in Alzheimer's disease brain. J Cell Biol 163:27-33 (2003) doi:10.1083/jcb.200304003
* Eckert A et al. March separate, strike together--role of phosphorylated TAU in mitochondrial dysfunction in Alzheimer's disease. Biochim Biophys Acta 1842:1258-66 (2014) doi:10.1016/j.bbadis.2013.08.013
* Strickland MR and Holtzman DM. Dr. Jekyll and Mr. Hyde: ApoE explains opposing effects of neuronal LRP1. J Clin Invest 129:969-971 (2019) doi:10.1172/JCI127578
* Ivins KJ et al. Neuronal apoptosis induced by beta-amyloid is mediated by caspase-8. Neurobiol Dis 6:440-9 (1999) doi:10.1006/nbdi.1999.0268
* Sushma and Mondal AC. Role of GPCR signaling and calcium dysregulation in Alzheimer's disease. Mol Cell Neurosci 101:103414 (2019) doi:10.1016/j.mcn.2019.103414
* Sanz-Blasco S et al. Mitochondrial Ca2+ overload underlies Abeta oligomers neurotoxicity providing an unexpected mechanism of neuroprotection by NSAIDs. PLoS One 3:e2718 (2008) doi:10.1371/journal.pone.0002718
* Mattson MP. ER calcium and Alzheimer's disease: in a state of flux. Sci Signal 3:pe10 (2010) doi:10.1126/scisignal.3114pe10
* Lee SY et al. PS2 mutation increases neuronal cell vulnerability to neurotoxicants through activation of caspase-3 by enhancing of ryanodine receptor-mediated calcium release. FASEB J 20:151-3 (2006) doi:10.1096/fj.05-4017fje;1
* Katayama T et al. Disturbed activation of endoplasmic reticulum stress transducers by familial Alzheimer's disease-linked presenilin-1 mutations. J Biol Chem 276:43446-54 (2001) doi:10.1074/jbc.M104096200
* Lane-Donovan C and Herz J. ApoE, ApoE Receptors, and the Synapse in Alzheimer's Disease. Trends Endocrinol Metab 28:273-284 (2017) doi:10.1016/j.tem.2016.12.001
* Wasser CR and Herz J. Reelin: Neurodevelopmental Architect and Homeostatic Regulator of Excitatory Synapses. J Biol Chem 292:1330-1338 (2017) doi:10.1074/jbc.R116.766782
* Lilja AM et al. Functional interactions of fibrillar and oligomeric amyloid-beta with alpha7 nicotinic receptors in Alzheimer's disease. J Alzheimers Dis 23:335-47 (2011) doi:10.3233/JAD-2010-101242
* Anastasio TJ. Computational identification of potential multitarget treatments for ameliorating the adverse effects of amyloid-beta on synaptic plasticity. Front Pharmacol 5:85 (2014) doi:10.3389/fphar.2014.00085
* Vargas LM et al. Amyloid-beta oligomers synaptotoxicity: The emerging role of EphA4/c-Abl signaling in Alzheimer's disease. Biochim Biophys Acta Mol Basis Dis 1864:1148-1159 (2018) doi:10.1016/j.bbadis.2018.01.023
* Tu S et al. Oligomeric Abeta-induced synaptic dysfunction in Alzheimer's disease. Mol Neurodegener 9:48 (2014) doi:10.1186/1750-1326-9-48
* Palomer E et al. Wnt Signaling Deregulation in the Aging and Alzheimer's Brain. Front Cell Neurosci 13:227 (2019) doi:10.3389/fncel.2019.00227
* Vallee A and Lecarpentier Y. Alzheimer Disease: Crosstalk between the Canonical Wnt/Beta-Catenin Pathway and PPARs Alpha and Gamma. Front Neurosci 10:459 (2016) doi:10.3389/fnins.2016.00459
* Origlia N et al. MAPK, beta-amyloid and synaptic dysfunction: the role of RAGE. Expert Rev Neurother 9:1635-45 (2009) doi:10.1586/ern.09.107
* Srikanth V et al. Advanced glycation endproducts and their receptor RAGE in Alzheimer's disease. Neurobiol Aging 32:763-77 (2011) doi:10.1016/j.neurobiolaging.2009.04.016
* Pigino G et al. Alzheimer's presenilin 1 mutations impair kinesin-based axonal transport. J Neurosci 23:4499-508 (2003) doi:10.1523/JNEUROSCI.23-11-04499.2003
* Roy S et al. Axonal transport defects: a common theme in neurodegenerative diseases. Acta Neuropathol 109:5-13 (2005) doi:10.1007/s00401-004-0952-x
* Ferreira ST et al. Soluble amyloid-beta oligomers as synaptotoxins leading to cognitive impairment in Alzheimer's disease. Front Cell Neurosci 9:191 (2015) doi:10.3389/fncel.2015.00191
* De Felice FG et al. How does brain insulin resistance develop in Alzheimer's disease? Alzheimers Dement 10:S26-32 (2014) doi:10.1016/j.jalz.2013.12.004
* Bedse G et al. Aberrant insulin signaling in Alzheimer's disease: current knowledge. Front Neurosci 9:204 (2015) doi:10.3389/fnins.2015.00204
* Funderburk SF et al. Cell "self-eating" (autophagy) mechanism in Alzheimer's disease. Mt Sinai J Med 77:59-68 (2010) doi:10.1002/msj.20161
